Organism: Calamus simplicifolius
Source: MapMan bin assignment (PLAZA 5.0)

Genes assigned to this bin (5):
CALSI_Maker00027071, CALSI_Maker00027009, CALSI_Maker00027000, CALSI_Maker00027043, CALSI_Maker00018237

MapMan bin: Protein modification > phosphorylation > TKL protein kinase superfamily > protein kinase (RKF3)
Identifier: 18.4.1.23
Parent bin: Protein modification > phosphorylation > TKL protein kinase superfamily
